Lipoprotein biosynthesis (diacylglyceryl transfer) in Streptomyces luteolifulvus

Class: Protein modification. Proteins placed by automatic annotation (unreviewed entries).

Member: phosphatidylglycerol--prolipoprotein diacylglyceryl transferase (EC 2.5.1.145). Genes: lgt (F7R91_18135, A0A6H9V1H3)
  L-cysteinyl-[prolipoprotein] + a 1,2-diacyl-sn-glycero-3-phospho-(1'-sn-glycerol) = an S-1,2-diacyl-sn-glyceryl-L-cysteinyl-[prolipoprotein] + sn-glycerol 1-phosphate + H(+) [RHEA:56712]
